Pathway: Toluene degradation - Phaeobacter sp. G2
KEGG pathway phae00623
Organism: Phaeobacter sp. G2 (Prokaryotes > Bacteria > Alphaproteobacteria > Phaeobacter)
The steps and any description are KEGG's general ones. This genome's genes are matched to them by orthology.
Class: Metabolism > Xenobiotics biodegradation and metabolism

[Reactions]
* 3-Cresol => 2,3-Dihydroxytoluene. 3-Cresol + Oxygen + NADPH + H+ <=> 2,3-Dihydroxytoluene + NADP+ + H2O (R03566, EC 1.14.13.7). Catalysed by phenol 2-monooxygenase (NADPH): N1037_21920.
* 2-Chloro-5-methylmaleylacetate => 5-Methylmaleylacetate. 2-Chloro-5-methylmaleylacetate + NADH + H+ <=> 5-Methylmaleylacetate + NAD+ + Hydrochloric acid (R09223, EC 1.3.1.32). Catalysed by maleylacetate reductase: N1037_16930.
* 5-Methylmaleylacetate => 2-Methyl-3-oxoadipate. 5-Methylmaleylacetate + NADH + H+ <=> 2-Methyl-3-oxoadipate + NAD+ (R09224, EC 1.3.1.32). Catalysed by maleylacetate reductase: N1037_16930.
